Thhalv10001791m.g targets
Eutrema salsugineum, PlantRegMap

Method: promoter motif matches that lie in conserved elements or pass the FunTFBS conservation filter

Targets with a functional binding site (FunTFBS) (51):
Thhalv10000738m.g, Thhalv10000853m.g, Thhalv10000947m.g, Thhalv10001019m.g, Thhalv10001078m.g, Thhalv10001939m.g, Thhalv10002514m.g, Thhalv10002572m.g, Thhalv10003533m.g, Thhalv10003653m.g, Thhalv10004095m.g, Thhalv10004348m.g, Thhalv10004700m.g, Thhalv10005694m.g, Thhalv10005960m.g, Thhalv10006834m.g, Thhalv10007202m.g, Thhalv10007709m.g, Thhalv10007776m.g, Thhalv10010694m.g, Thhalv10011347m.g, Thhalv10011690m.g, Thhalv10012400m.g, Thhalv10012957m.g, Thhalv10013777m.g,
Thhalv10013894m.g, Thhalv10014724m.g, Thhalv10015000m.g, Thhalv10015090m.g, Thhalv10015720m.g, Thhalv10016172m.g, Thhalv10016566m.g, Thhalv10017048m.g, Thhalv10017332m.g, Thhalv10017389m.g, Thhalv10017997m.g, Thhalv10018922m.g, Thhalv10019503m.g, Thhalv10019581m.g, Thhalv10020798m.g, Thhalv10020907m.g, Thhalv10021558m.g, Thhalv10021590m.g, Thhalv10022933m.g, Thhalv10024663m.g, Thhalv10025007m.g, Thhalv10025800m.g, Thhalv10026305m.g, Thhalv10027729m.g, Thhalv10028631m.g,
Thhalv10028899m.g

Targets with a motif in a conserved element (531):
Thhalv10000039m.g, Thhalv10000051m.g, Thhalv10000058m.g, Thhalv10000137m.g, Thhalv10000153m.g, Thhalv10000163m.g, Thhalv10000197m.g, Thhalv10000252m.g, Thhalv10000269m.g, Thhalv10000314m.g, Thhalv10000318m.g, Thhalv10000409m.g, Thhalv10000637m.g, Thhalv10000754m.g, Thhalv10000807m.g, Thhalv10000838m.g, Thhalv10001087m.g, Thhalv10001190m.g, Thhalv10001225m.g, Thhalv10001283m.g, Thhalv10001294m.g, Thhalv10001313m.g, Thhalv10001427m.g, Thhalv10001462m.g, Thhalv10001503m.g,
Thhalv10001610m.g, Thhalv10001638m.g, Thhalv10001787m.g, Thhalv10001825m.g, Thhalv10001865m.g, Thhalv10001927m.g, Thhalv10001936m.g, Thhalv10002018m.g, Thhalv10002135m.g, Thhalv10002382m.g, Thhalv10002411m.g, Thhalv10002434m.g, Thhalv10002440m.g, Thhalv10002492m.g, Thhalv10002495m.g, Thhalv10002506m.g, Thhalv10002541m.g, Thhalv10002583m.g, Thhalv10002595m.g, Thhalv10002727m.g, Thhalv10002734m.g, Thhalv10002798m.g, Thhalv10003129m.g, Thhalv10003154m.g, Thhalv10003193m.g,
Thhalv10003294m.g, Thhalv10003349m.g, Thhalv10003358m.g, Thhalv10003558m.g, Thhalv10003585m.g, Thhalv10003617m.g, Thhalv10003672m.g, Thhalv10003673m.g, Thhalv10003706m.g, Thhalv10003711m.g, Thhalv10003796m.g, Thhalv10003841m.g, Thhalv10003869m.g, Thhalv10003870m.g, Thhalv10003911m.g, Thhalv10003935m.g, Thhalv10003971m.g, Thhalv10003995m.g, Thhalv10004081m.g, Thhalv10004208m.g, Thhalv10004404m.g, Thhalv10004409m.g, Thhalv10004427m.g, Thhalv10004494m.g, Thhalv10004496m.g,
Thhalv10004647m.g, Thhalv10004703m.g, Thhalv10004766m.g, Thhalv10004831m.g, Thhalv10004852m.g, Thhalv10004944m.g, Thhalv10004975m.g, Thhalv10005085m.g, Thhalv10005191m.g, Thhalv10005217m.g, Thhalv10005238m.g, Thhalv10005309m.g, Thhalv10005407m.g, Thhalv10005499m.g, Thhalv10005606m.g, Thhalv10005613m.g, Thhalv10005777m.g, Thhalv10005783m.g, Thhalv10005806m.g, Thhalv10005837m.g, Thhalv10005852m.g, Thhalv10005962m.g, Thhalv10005968m.g, Thhalv10006021m.g, Thhalv10006090m.g,
Thhalv10006096m.g, Thhalv10006151m.g, Thhalv10006211m.g, Thhalv10006276m.g, Thhalv10006378m.g, Thhalv10006570m.g, Thhalv10006579m.g, Thhalv10006776m.g, Thhalv10006926m.g, Thhalv10006948m.g, Thhalv10007019m.g, Thhalv10007045m.g, Thhalv10007047m.g, Thhalv10007052m.g, Thhalv10007057m.g, Thhalv10007091m.g, Thhalv10007194m.g, Thhalv10007198m.g, Thhalv10007232m.g, Thhalv10007275m.g, Thhalv10007294m.g, Thhalv10007329m.g, Thhalv10007360m.g, Thhalv10007468m.g, Thhalv10007517m.g,
Thhalv10007575m.g, Thhalv10007705m.g, Thhalv10007716m.g, Thhalv10007725m.g, Thhalv10007735m.g, Thhalv10007847m.g, Thhalv10007899m.g, Thhalv10007940m.g, Thhalv10008053m.g, Thhalv10008138m.g, Thhalv10008166m.g, Thhalv10008184m.g, Thhalv10008196m.g, Thhalv10008201m.g, Thhalv10008208m.g, Thhalv10008209m.g, Thhalv10008226m.g, Thhalv10008323m.g, Thhalv10008373m.g, Thhalv10008558m.g, Thhalv10008595m.g, Thhalv10008643m.g, Thhalv10008650m.g, Thhalv10008668m.g, Thhalv10008690m.g,
Thhalv10008860m.g, Thhalv10008868m.g, Thhalv10008904m.g, Thhalv10009016m.g, Thhalv10009022m.g, Thhalv10009033m.g, Thhalv10009078m.g, Thhalv10009096m.g, Thhalv10009117m.g, Thhalv10009144m.g, Thhalv10009257m.g, Thhalv10009418m.g, Thhalv10009436m.g, Thhalv10009631m.g, Thhalv10009644m.g, Thhalv10009659m.g, Thhalv10009978m.g, Thhalv10009985m.g, Thhalv10009988m.g, Thhalv10010015m.g, Thhalv10010074m.g, Thhalv10010281m.g, Thhalv10010298m.g, Thhalv10010309m.g, Thhalv10010341m.g,
Thhalv10010365m.g, Thhalv10010448m.g, Thhalv10010548m.g, Thhalv10010581m.g, Thhalv10010583m.g, Thhalv10010779m.g, Thhalv10010843m.g, Thhalv10010849m.g, Thhalv10010914m.g, Thhalv10010984m.g, Thhalv10010989m.g, Thhalv10011010m.g, Thhalv10011152m.g, Thhalv10011177m.g, Thhalv10011291m.g, Thhalv10011294m.g, Thhalv10011316m.g, Thhalv10011358m.g, Thhalv10011373m.g, Thhalv10011405m.g, Thhalv10011480m.g, Thhalv10011512m.g, Thhalv10011513m.g, Thhalv10011515m.g, Thhalv10011551m.g,
Thhalv10011644m.g, Thhalv10011678m.g, Thhalv10011695m.g, Thhalv10011803m.g, Thhalv10011829m.g, Thhalv10012194m.g, Thhalv10012251m.g, Thhalv10012263m.g, Thhalv10012408m.g, Thhalv10012451m.g, Thhalv10012476m.g, Thhalv10012499m.g, Thhalv10012516m.g, Thhalv10012609m.g, Thhalv10012647m.g, Thhalv10012677m.g, Thhalv10012732m.g, Thhalv10012753m.g, Thhalv10012818m.g, Thhalv10012831m.g, Thhalv10012905m.g, Thhalv10012942m.g, Thhalv10013058m.g, Thhalv10013075m.g, Thhalv10013077m.g,
Thhalv10013145m.g, Thhalv10013186m.g, Thhalv10013403m.g, Thhalv10013439m.g, Thhalv10013465m.g, Thhalv10013493m.g, Thhalv10013571m.g, Thhalv10013615m.g, Thhalv10013674m.g, Thhalv10013731m.g, Thhalv10013806m.g, Thhalv10013841m.g, Thhalv10013842m.g, Thhalv10013949m.g, Thhalv10013957m.g, Thhalv10013967m.g, Thhalv10013969m.g, Thhalv10014049m.g, Thhalv10014054m.g, Thhalv10014117m.g, Thhalv10014193m.g, Thhalv10014285m.g, Thhalv10014353m.g, Thhalv10014432m.g, Thhalv10014494m.g,
Thhalv10014534m.g, Thhalv10014581m.g, Thhalv10014588m.g, Thhalv10014630m.g, Thhalv10014640m.g, Thhalv10014665m.g, Thhalv10014773m.g, Thhalv10014813m.g, Thhalv10014835m.g, Thhalv10014875m.g, Thhalv10015067m.g, Thhalv10015079m.g, Thhalv10015261m.g, Thhalv10015306m.g, Thhalv10015320m.g, Thhalv10015458m.g, Thhalv10015470m.g, Thhalv10015601m.g, Thhalv10015703m.g, Thhalv10015737m.g, Thhalv10015791m.g, Thhalv10015798m.g, Thhalv10015802m.g, Thhalv10015880m.g, Thhalv10015969m.g,
Thhalv10016012m.g, Thhalv10016066m.g, Thhalv10016079m.g, Thhalv10016125m.g, Thhalv10016171m.g, Thhalv10016248m.g, Thhalv10016484m.g, Thhalv10016489m.g, Thhalv10016518m.g, Thhalv10016596m.g, Thhalv10016662m.g, Thhalv10016684m.g, Thhalv10016686m.g, Thhalv10016950m.g, Thhalv10016966m.g, Thhalv10016994m.g, Thhalv10017014m.g, Thhalv10017151m.g, Thhalv10017191m.g, Thhalv10017217m.g, Thhalv10017221m.g, Thhalv10017252m.g, Thhalv10017269m.g, Thhalv10017274m.g, Thhalv10017282m.g,
Thhalv10017326m.g, Thhalv10017503m.g, Thhalv10017508m.g, Thhalv10017569m.g, Thhalv10017667m.g, Thhalv10017679m.g, Thhalv10017682m.g, Thhalv10017752m.g, Thhalv10017822m.g, Thhalv10017865m.g, Thhalv10017936m.g, Thhalv10017983m.g, Thhalv10018004m.g, Thhalv10018039m.g, Thhalv10018115m.g, Thhalv10018125m.g, Thhalv10018267m.g, Thhalv10018275m.g, Thhalv10018293m.g, Thhalv10018307m.g, Thhalv10018358m.g, Thhalv10018360m.g, Thhalv10018371m.g, Thhalv10018375m.g, Thhalv10018379m.g,
Thhalv10018541m.g, Thhalv10018727m.g, Thhalv10018777m.g, Thhalv10018896m.g, Thhalv10018937m.g, Thhalv10018950m.g, Thhalv10018951m.g, Thhalv10018990m.g, Thhalv10019108m.g, Thhalv10019242m.g, Thhalv10019276m.g, Thhalv10019286m.g, Thhalv10019410m.g, Thhalv10019434m.g, Thhalv10019475m.g, Thhalv10019531m.g, Thhalv10019631m.g, Thhalv10019654m.g, Thhalv10019690m.g, Thhalv10019779m.g, Thhalv10019826m.g, Thhalv10019840m.g, Thhalv10019862m.g, Thhalv10019863m.g, Thhalv10019876m.g,
Thhalv10019906m.g, Thhalv10019930m.g, Thhalv10020015m.g, Thhalv10020032m.g, Thhalv10020187m.g, Thhalv10020199m.g, Thhalv10020222m.g, Thhalv10020293m.g, Thhalv10020371m.g, Thhalv10020482m.g, Thhalv10020682m.g, Thhalv10020690m.g, Thhalv10020692m.g, Thhalv10020955m.g, Thhalv10021033m.g, Thhalv10021116m.g, Thhalv10021142m.g, Thhalv10021192m.g, Thhalv10021217m.g, Thhalv10021249m.g, Thhalv10021255m.g, Thhalv10021284m.g, Thhalv10021380m.g, Thhalv10021381m.g, Thhalv10021412m.g,
Thhalv10021414m.g, Thhalv10021515m.g, Thhalv10021608m.g, Thhalv10021627m.g, Thhalv10021642m.g, Thhalv10021679m.g, Thhalv10021696m.g, Thhalv10021721m.g, Thhalv10021801m.g, Thhalv10021810m.g, Thhalv10021931m.g, Thhalv10021940m.g, Thhalv10021969m.g, Thhalv10022038m.g, Thhalv10022123m.g, Thhalv10022166m.g, Thhalv10022232m.g, Thhalv10022246m.g, Thhalv10022294m.g, Thhalv10022353m.g, Thhalv10022443m.g, Thhalv10022493m.g, Thhalv10022564m.g, Thhalv10022574m.g, Thhalv10022575m.g,
Thhalv10022585m.g, Thhalv10022716m.g, Thhalv10022792m.g, Thhalv10022794m.g, Thhalv10023186m.g, Thhalv10023224m.g, Thhalv10023240m.g, Thhalv10023268m.g, Thhalv10023302m.g, Thhalv10023357m.g, Thhalv10023525m.g, Thhalv10023536m.g, Thhalv10023569m.g, Thhalv10023629m.g, Thhalv10023792m.g, Thhalv10023904m.g, Thhalv10023991m.g, Thhalv10024182m.g, Thhalv10024183m.g, Thhalv10024184m.g, Thhalv10024235m.g, Thhalv10024252m.g, Thhalv10024261m.g, Thhalv10024339m.g, Thhalv10024360m.g,
Thhalv10024374m.g, Thhalv10024380m.g, Thhalv10024461m.g, Thhalv10024549m.g, Thhalv10024552m.g, Thhalv10024554m.g, Thhalv10024580m.g, Thhalv10024609m.g, Thhalv10024628m.g, Thhalv10024642m.g, Thhalv10024708m.g, Thhalv10024769m.g, Thhalv10024897m.g, Thhalv10024903m.g, Thhalv10024984m.g, Thhalv10025000m.g, Thhalv10025026m.g, Thhalv10025027m.g, Thhalv10025120m.g, Thhalv10025263m.g, Thhalv10025288m.g, Thhalv10025344m.g, Thhalv10025348m.g, Thhalv10025350m.g, Thhalv10025438m.g,
Thhalv10025523m.g, Thhalv10025608m.g, Thhalv10025657m.g, Thhalv10025691m.g, Thhalv10025712m.g, Thhalv10025764m.g, Thhalv10025816m.g, Thhalv10025871m.g, Thhalv10025887m.g, Thhalv10025946m.g, Thhalv10025981m.g, Thhalv10025994m.g, Thhalv10026097m.g, Thhalv10026142m.g, Thhalv10026176m.g, Thhalv10026206m.g, Thhalv10026250m.g, Thhalv10026272m.g, Thhalv10026328m.g, Thhalv10026361m.g, Thhalv10026362m.g, Thhalv10026549m.g, Thhalv10026572m.g, Thhalv10026581m.g, Thhalv10026722m.g,
Thhalv10026818m.g, Thhalv10026968m.g, Thhalv10027047m.g, Thhalv10027059m.g, Thhalv10027072m.g, Thhalv10027131m.g, Thhalv10027185m.g, Thhalv10027186m.g, Thhalv10027281m.g, Thhalv10027320m.g, Thhalv10027581m.g, Thhalv10027595m.g, Thhalv10027596m.g, Thhalv10027615m.g, Thhalv10027682m.g, Thhalv10027709m.g, Thhalv10027858m.g, Thhalv10028051m.g, Thhalv10028108m.g, Thhalv10028118m.g, Thhalv10028166m.g, Thhalv10028271m.g, Thhalv10028301m.g, Thhalv10028349m.g, Thhalv10028364m.g,
Thhalv10028392m.g, Thhalv10028400m.g, Thhalv10028426m.g, Thhalv10028542m.g, Thhalv10028582m.g, Thhalv10028647m.g, Thhalv10028700m.g, Thhalv10028744m.g, Thhalv10028768m.g, Thhalv10028782m.g, Thhalv10028803m.g, Thhalv10028809m.g, Thhalv10028843m.g, Thhalv10028854m.g, Thhalv10028857m.g, Thhalv10028864m.g, Thhalv10028911m.g, Thhalv10028937m.g, Thhalv10028990m.g, Thhalv10029049m.g, Thhalv10029082m.g, Thhalv10029130m.g, Thhalv10029163m.g, Thhalv10029180m.g, Thhalv10029181m.g,
Thhalv10029189m.g, Thhalv10029275m.g, Thhalv10029277m.g, Thhalv10029319m.g, Thhalv10029403m.g, Thhalv10029527m.g
